Organism: Magnolia biondii
Source: MapMan bin assignment (PLAZA 5.0)

Monomeric (9):
MBI01_g23228_MAGBIO, MBI08_g05568_MAGBIO, MBI16_g07279_MAGBIO, MBI16_g27902_MAGBIO, MBI14_g15956_MAGBIO, MBI14_g32962_MAGBIO, MBI09_g17622_MAGBIO, MBI05_g23386_MAGBIO, MBI16_g31703_MAGBIO

MapMan bin: Protein homeostasis > ubiquitin-proteasome system > ubiquitin-fold protein conjugation > ubiquitin conjugation (ubiquitylation) > ubiquitin-ligase E3 activities > HECT-type E3 ligase activities
Identifier: 19.2.2.1.4.1
Parent bin: Protein homeostasis > ubiquitin-proteasome system > ubiquitin-fold protein conjugation > ubiquitin conjugation (ubiquitylation) > ubiquitin-ligase E3 activities
Child terms with annotated genes: Protein homeostasis > ubiquitin-proteasome system > ubiquitin-fold protein conjugation > ubiquitin conjugation (ubiquitylation) > ubiquitin-ligase E3 activities > HECT-type E3 ligase activities > monomeric E3 ubiquitin ligase (HECT) (9)
